# Efna3
Organism: Rattus norvegicus (translated from human by orthology)
Evidence: text mining, prediction, high-throughput screens or automatic expansion of pathway diagrams; not curated as such by hand
Identifier: A0A0G2JV56

Text-mined or predicted regulation:
Transcription factors without a cited paper, each regulates transcription of Efna3: A0A8I5ZJF5, A0A8I6AMA1, A6HRJ3, A6I0N3, Atf7, Bhlhe40, Foxp2, Kdm5b, Klf5, Max, Maz, Mbd3, Mnt, Mxi1, Neurod1, Prdm14, Smad1, Tfap2a, Usf2, Zbtb7a, Zeb1, Zkscan1 [ReMap, DoRothEA confidence D]; A0A8I5ZMQ8, A6IHU9, Esr1, Ets1, Fos, Foxp1, Gata2, Gata3, Hnf4a, Mitf, Tfap2c, Zfp263 [PAZAR, DoRothEA confidence D]; E2f4 [HOCOMOCO, JASPAR, ReMap, DoRothEA confidence C]; E2f6 [JASPAR, ReMap, DoRothEA confidence C]; Egr1 [PAZAR, ReMap, DoRothEA confidence B]